# Solute transport > primary active transport > P-type ATPase superfamily > P4 family > phospholipid flippase complex > P4-type ATPase component ALA

Organism: Punica granatum
Source: MapMan bin assignment (PLAZA 5.0)

Genes assigned to this bin (9):
PGR102G1101, PGR119G1318, PGR119G1470, PGR142G2313, PGR102G2663, PGR142G0330, PGR142G3105, PGR083G1201, PGR083G0849

Identifier: 24.1.2.4.1.1
Parent bin: Solute transport > primary active transport > P-type ATPase superfamily > P4 family > phospholipid flippase complex
